MapMan bin: Lipid metabolism > lipid degradation > fatty acid degradation > auxiliary degradation activities
Species: Hordeum vulgare
Database: MapMan bin assignment (PLAZA 5.0)
Identifier: 5.7.3.5
Parent bin: Lipid metabolism > lipid degradation > fatty acid degradation
Child terms with annotated genes: Lipid metabolism > lipid degradation > fatty acid degradation > auxiliary degradation activities > dodecenoyl-CoA isomerase (3); Lipid metabolism > lipid degradation > fatty acid degradation > auxiliary degradation activities > dienoyl-CoA isomerase (1); Lipid metabolism > lipid degradation > fatty acid degradation > auxiliary degradation activities > dienoyl-CoA reductase (1); Lipid metabolism > lipid degradation > fatty acid degradation > auxiliary degradation activities > acyl-CoA thioesterase (6)

Lipid metabolism > lipid degradation > fatty acid degradation > auxiliary degradation activities > dodecenoyl-CoA isomerase (3):
- Horvu_MOREX_3H01G166400
- Horvu_MOREX_3H01G166500
- Horvu_MOREX_1H01G528600

Lipid metabolism > lipid degradation > fatty acid degradation > auxiliary degradation activities > dienoyl-CoA isomerase (1):
Horvu_MOREX_3H01G597000

Lipid metabolism > lipid degradation > fatty acid degradation > auxiliary degradation activities > dienoyl-CoA reductase (1):
- Horvu_MOREX_2H01G605900

Lipid metabolism > lipid degradation > fatty acid degradation > auxiliary degradation activities > acyl-CoA thioesterase (6):
Horvu_MOREX_1H01G113600, Horvu_MOREX_2H01G595400, Horvu_MOREX_3H01G031900, Horvu_MOREX_3H01G697700, Horvu_MOREX_6H01G108400, Horvu_MOREX_7H01G129800
